Predicted complex CPNE5-RAD54B
Organism: Homo sapiens
Complex Portal accession: CPX-14587

Components:
CPNE5 (Copine-5, UniProt Q9HCH3)
RAD54B (DNA repair and recombination protein RAD54B, UniProt Q9Y620)

hu.MAP: huMAP3_05329.1
Evidence: machine learning method evidence used in automatic assertion (ECO:0008004)